Lipoic acid metabolism - Bosea sp. PAMC 26642
KEGG pathway bop00785
Organism: Bosea sp. PAMC 26642 (Prokaryotes > Bacteria > Alphaproteobacteria > Allobosea)
The steps and any description are KEGG's general ones. This genome's genes are matched to them by orthology.
Class: Metabolism > Metabolism of cofactors and vitamins

[Pyruvate oxidation, pyruvate => acetyl-CoA (module M00307, complete in this genome)]
1. Pyruvate + Thiamin diphosphate => 2-(alpha-Hydroxyethyl)thiamine diphosphate. Pyruvate + Thiamin diphosphate <=> 2-(alpha-Hydroxyethyl)thiamine diphosphate + CO2 (R00014, EC 1.2.4.1). Catalysed by pyruvate dehydrogenase E1 component subunit alpha: AXW83_07565; pyruvate dehydrogenase E1 component subunit beta: AXW83_07560; pyruvate dehydrogenase E1 component: AXW83_18780.
2. 2-(alpha-Hydroxyethyl)thiamine diphosphate + Enzyme N6-(lipoyl)lysine <=> [Dihydrolipoyllysine-residue acetyltransferase] S-acetyldihydrolipoyllysine + Thiamin diphosphate (R03270, EC 1.2.4.1). Catalysed by pyruvate dehydrogenase E1 component subunit alpha: AXW83_07565; pyruvate dehydrogenase E1 component subunit beta: AXW83_07560; pyruvate dehydrogenase E1 component: AXW83_18780.
3. [Dihydrolipoyllysine-residue acetyltransferase] S-acetyldihydrolipoyllysine => Acetyl-CoA + Enzyme N6-(dihydrolipoyl)lysine. Acetyl-CoA + Enzyme N6-(dihydrolipoyl)lysine <=> CoA + [Dihydrolipoyllysine-residue acetyltransferase] S-acetyldihydrolipoyllysine (R02569, EC 2.3.1.12). Catalysed by pyruvate dehydrogenase E2 component (dihydrolipoyllysine-residue acetyltransferase): AXW83_07555.
* Alternative to steps 1-3: Pyruvate => Acetyl-CoA. Pyruvate + CoA + NAD+ <=> Acetyl-CoA + CO2 + NADH + H+ (R00209, EC 1.2.1.104). Catalysed by pyruvate dehydrogenase E1 component subunit alpha: AXW83_07565; pyruvate dehydrogenase E1 component subunit beta: AXW83_07560; pyruvate dehydrogenase E1 component: AXW83_18780; dihydrolipoyl dehydrogenase: AXW83_07545, AXW83_16120; pyruvate dehydrogenase E2 component (dihydrolipoyllysine-residue acetyltransferase): AXW83_07555. Alternatively: 2 Reduced ferredoxin + Acetyl-CoA + CO2 + 2 H+ <=> 2 Oxidized ferredoxin + Pyruvate + CoA (R01196, EC 1.2.7.1). Catalysed by pyruvate-ferredoxin/flavodoxin oxidoreductase: AXW83_04655. Alternatively: Pyruvate + CoA + Oxidized flavodoxin <=> Acetyl-CoA + CO2 + Reduced flavodoxin (R10866, EC 1.2.8.1). Catalysed by pyruvate-ferredoxin/flavodoxin oxidoreductase: AXW83_04655.
4. Enzyme N6-(dihydrolipoyl)lysine <=> Enzyme N6-(lipoyl)lysine. Enzyme N6-(dihydrolipoyl)lysine + NAD+ <=> Enzyme N6-(lipoyl)lysine + NADH + H+ (R07618, EC 1.8.1.4). Catalysed by dihydrolipoyl dehydrogenase: AXW83_07545, AXW83_16120.

[Lipoic acid biosynthesis, plants and bacteria, octanoyl-ACP => dihydrolipoyl-E2/H (module M00881, complete in this genome)]
1. Octanoyl-[acp] => [Lipoyl-carrier protein E2]-N6-octanoyl-L-lysine. Octanoyl-[acp] + Lipoyl-carrier protein E2 <=> [Lipoyl-carrier protein E2]-N6-octanoyl-L-lysine + Acyl-carrier protein (R12427, EC 2.3.1.181). Catalysed by lipoyl(octanoyl) transferase: AXW83_08415.
2. [Lipoyl-carrier protein E2]-N6-octanoyl-L-lysine => Enzyme N6-(dihydrolipoyl)lysine. [Lipoyl-carrier protein E2]-N6-octanoyl-L-lysine + [Fe-S] cluster scaffold protein carrying a [4Fe-4S]2+ cluster + 2 S-Adenosyl-L-methionine + 2 Reduced [2Fe-2S] ferredoxin + 8 H+ <=> Enzyme N6-(dihydrolipoyl)lysine + [Fe-S] cluster scaffold protein + 2 Hydrogen sulfide + 4 Fe2+ + 2 L-Methionine + 2 5'-Deoxyadenosine + 2 Oxidized [2Fe-2S] ferredoxin (R12423, EC 2.8.1.8). Catalysed by lipoyl synthase: AXW83_07525.
3. From the substrate of step 1: Octanoyl-[acp] => [Glycine cleavage system H]-N6-octanoyl-L-lysine. Octanoyl-[acp] + Glycine cleavage system H <=> [Glycine cleavage system H]-N6-octanoyl-L-lysine + Acyl-carrier protein (R12428, EC 2.3.1.181). Catalysed by lipoyl(octanoyl) transferase: AXW83_08415.
4. [Glycine cleavage system H]-N6-octanoyl-L-lysine => Dihydrolipoylprotein. [Glycine cleavage system H]-N6-octanoyl-L-lysine + [Fe-S] cluster scaffold protein carrying a [4Fe-4S]2+ cluster + 2 S-Adenosyl-L-methionine + 2 Reduced [2Fe-2S] ferredoxin + 8 H+ <=> Dihydrolipoylprotein + [Fe-S] cluster scaffold protein + 2 Hydrogen sulfide + 4 Fe2+ + 2 L-Methionine + 2 5'-Deoxyadenosine + 2 Oxidized [2Fe-2S] ferredoxin (R12424, EC 2.8.1.8). Catalysed by lipoyl synthase: AXW83_07525.

[Glycine cleavage system (module M00621, complete in this genome)]
1. Glycine + Lipoylprotein <=> [Protein]-S8-aminomethyldihydrolipoyllysine + CO2 (R03425, EC 1.4.4.2). Catalysed by glycine cleavage system P protein (glycine dehydrogenase) subunit 1: AXW83_00445; glycine cleavage system P protein (glycine dehydrogenase) subunit 2: AXW83_00450.
2. [Protein]-S8-aminomethyldihydrolipoyllysine + Tetrahydrofolate <=> Dihydrolipoylprotein + 5,10-Methylenetetrahydrofolate + Ammonia (R04125, EC 2.1.2.10). Catalysed by glycine cleavage system T protein (aminomethyltransferase): gcvT (AXW83_00435).
3. Dihydrolipoylprotein <=> Lipoylprotein. Dihydrolipoylprotein + NAD+ <=> Lipoylprotein + NADH + H+ (R03815, EC 1.8.1.4). Catalysed by dihydrolipoyl dehydrogenase: AXW83_07545, AXW83_16120.
4. From the substrate of step 2: Glycine + Tetrahydrofolate => Ammonia + 5,10-Methylenetetrahydrofolate. Glycine + Tetrahydrofolate + NAD+ <=> 5,10-Methylenetetrahydrofolate + Ammonia + CO2 + NADH + H+ (R01221, EC 1.4.1.27). Catalysed by glycine cleavage system P protein (glycine dehydrogenase) subunit 1: AXW83_00445; glycine cleavage system P protein (glycine dehydrogenase) subunit 2: AXW83_00450; dihydrolipoyl dehydrogenase: AXW83_07545, AXW83_16120; glycine cleavage system T protein (aminomethyltransferase): gcvT; glycine cleavage system H protein: AXW83_00440.

[Further reactions]
* 2-Oxoglutarate + Thiamin diphosphate => 3-Carboxy-1-hydroxypropyl-ThPP. 2-Oxoglutarate + Thiamin diphosphate <=> 3-Carboxy-1-hydroxypropyl-ThPP + CO2 (R00621, EC 1.2.4.2). Catalysed by 2-oxoglutarate dehydrogenase E1 component: sucA (AXW83_16100).
* 3-Carboxy-1-hydroxypropyl-ThPP + Enzyme N6-(lipoyl)lysine <=> [Dihydrolipoyllysine-residue succinyltransferase] S-succinyldihydrolipoyllysine + Thiamin diphosphate (R03316, EC 1.2.4.2). Catalysed by 2-oxoglutarate dehydrogenase E1 component: sucA.
* [Dihydrolipoyllysine-residue succinyltransferase] S-glutaryldihydrolipoyllysine => Enzyme N6-(dihydrolipoyl)lysine + Glutaryl-CoA. Glutaryl-CoA + Enzyme N6-(dihydrolipoyl)lysine <=> CoA + [Dihydrolipoyllysine-residue succinyltransferase] S-glutaryldihydrolipoyllysine (R02571, EC 2.3.1.61). Catalysed by 2-oxoglutarate dehydrogenase E2 component (dihydrolipoamide succinyltransferase): AXW83_16105.
* [Dihydrolipoyllysine-residue succinyltransferase] S-succinyldihydrolipoyllysine => Succinyl-CoA + Enzyme N6-(dihydrolipoyl)lysine. Succinyl-CoA + Enzyme N6-(dihydrolipoyl)lysine <=> CoA + [Dihydrolipoyllysine-residue succinyltransferase] S-succinyldihydrolipoyllysine (R02570, EC 2.3.1.61). Catalysed by 2-oxoglutarate dehydrogenase E2 component (dihydrolipoamide succinyltransferase): AXW83_16105.

[Modules complete in this genome]
* Glycine cleavage system (M00621)
* Pyruvate oxidation, pyruvate => acetyl-CoA (M00307)
* Lipoic acid biosynthesis, plants and bacteria, octanoyl-ACP => dihydrolipoyl-E2/H (M00881)
